UDP-N-acetyl-alpha-D-glucosamine biosynthesis in Rhodovulum kholense

Class: Nucleotide-sugar biosynthesis. Proteins placed by automatic annotation (unreviewed entries).

Sub-pathway: UDP-N-acetyl-alpha-D-glucosamine from N-acetyl-alpha-D-glucosamine 1-phosphate
Step 1 of 1: UDP-N-acetylglucosamine diphosphorylase (EC 2.7.7.23); glucosamine-1-phosphate N-acetyltransferase (EC 2.3.1.157). Genes: glmU (C8N38_106167, A0A8E2VM14)
  N-acetyl-alpha-D-glucosamine 1-phosphate + UTP + H(+) = UDP-N-acetyl-alpha-D-glucosamine + diphosphate [RHEA:13509]
  alpha-D-glucosamine 1-phosphate + acetyl-CoA = N-acetyl-alpha-D-glucosamine 1-phosphate + CoA + H(+) [RHEA:13725]
